# Phytohormone action > abscisic acid > conjugation and degradation

Organism: Panicum hallii
Source: MapMan bin assignment (PLAZA 5.0)

Phytohormone action > abscisic acid > conjugation and degradation > abscisic acid hydroxylase (3):
Pahal.1G362400 Pahal.2G289300 Pahal.6G235000

Identifier: 11.1.3
Parent bin: Phytohormone action > abscisic acid
Child terms with annotated genes: Phytohormone action > abscisic acid > conjugation and degradation > abscisic acid hydroxylase (3)
